HOXA9: predicted functional interactions
Reactome functional interaction network. Organism: Homo sapiens.

- HOXA9 has a predicted functional interaction (classifier score) with CDC73 (0.91), CREBBP (0.91), KAT6A (0.89), LEO1 (0.91), MEIS1 (0.95), MLLT3 (0.91), PAF1 (0.91), PBX1 (0.94), PBX3 (0.91), POLR2A (0.91), PSIP1 (0.89).